Glycolate biosynthesis in Mesorhizobium wenxiniae

Class: Organic acid metabolism. Proteins placed by automatic annotation (unreviewed entries).

Sub-pathway: glycolate from 2-phosphoglycolate
Step 1 of 1: phosphoglycolate phosphatase (EC 3.1.3.18). Genes: gph (CIT31_24080, A0A271KD16)
  2-phosphoglycolate + H2O = glycolate + phosphate [RHEA:14369]
